Adenosylcobalamin biosynthesis in Candidatus Cytomitobacter primus

Class: Cofactor biosynthesis. Proteins placed by automatic annotation (unreviewed entries).

Sub-pathway: adenosylcobalamin from cob(II)yrinate a,c-diamide
Step 2 of 7: corrinoid adenosyltransferase (EC 2.5.1.17). Genes: FZC34_01240 (A0A5C0UFS2)
  2 cob(II)yrinate a,c diamide + reduced [electron-transfer flavoprotein] + 2 ATP = 2 adenosylcob(III)yrinate a,c-diamide + 2 triphosphate + oxidized [electron-transfer flavoprotein] + 3 H(+) [RHEA:11528]
  2 cob(II)alamin + reduced [electron-transfer flavoprotein] + 2 ATP = 2 adenosylcob(III)alamin + 2 triphosphate + oxidized [electron-transfer flavoprotein] + 3 H(+) [RHEA:28671]
